# Thiamine metabolism - Fulvivirga ligni
KEGG pathway flw00730
Organism: Fulvivirga ligni (Prokaryotes > Bacteria > Bacteroidota > Fulvivirga)
Projected from a reference pathway through KEGG orthologs, so not all of it need apply to this organism.
Class: Metabolism > Metabolism of cofactors and vitamins

Thiamine biosynthesis, prokaryotes, AIR (+ DXP/tyrosine) => TMP/TPP (module M00127, partly present):
1. Sulfur-carrier protein => Adenylyl-[sulfur-carrier protein]. Reaction R07459. No gene is listed for this step.
2. Adenylyl-[sulfur-carrier protein] => Thiocarboxy-[sulfur-carrier protein]. Reaction R07461. No gene is listed for this step.
3. New starting compound: L-Tyrosine => Iminoglycine. L-Tyrosine + S-Adenosyl-L-methionine + Reduced acceptor <=> Iminoglycine + 4-Cresol + 5'-Deoxyadenosine + L-Methionine + Acceptor (R10246, EC 4.1.99.19). Catalysed by 2-iminoacetate synthase: thiH (LVD16_22300).
4. 1-Deoxy-D-xylulose 5-phosphate + Iminoglycine + Thiocarboxy-[sulfur-carrier protein] => 2-[(2R,5Z)-2-Carboxy-4-methylthiazol-5(2H)-ylidene]ethyl phosphate. 1-Deoxy-D-xylulose 5-phosphate + Iminoglycine + Thiocarboxy-[sulfur-carrier protein] <=> 2-[(2R,5Z)-2-Carboxy-4-methylthiazol-5(2H)-ylidene]ethyl phosphate + Sulfur-carrier protein + 2 H2O (R10247, EC 2.8.1.10). Catalysed by thiazole synthase: LVD16_22305.
5. 2-[(2R,5Z)-2-Carboxy-4-methylthiazol-5(2H)-ylidene]ethyl phosphate => 2-(2-Carboxy-4-methylthiazol-5-yl)ethyl phosphate. Reaction R09977. No gene is listed for this step.
6. New starting compound: Aminoimidazole ribotide => 4-Amino-2-methyl-5-(phosphooxymethyl)pyrimidine. Aminoimidazole ribotide + S-Adenosyl-L-methionine <=> 4-Amino-2-methyl-5-(phosphooxymethyl)pyrimidine + 5'-Deoxyadenosine + L-Methionine + Formate + CO (R03472, EC 4.1.99.17). Catalysed by phosphomethylpyrimidine synthase: thiC (LVD16_22325).
7. 4-Amino-2-methyl-5-(phosphooxymethyl)pyrimidine => 4-Amino-5-hydroxymethyl-2-methylpyrimidine diphosphate. ATP + 4-Amino-2-methyl-5-(phosphooxymethyl)pyrimidine <=> ADP + 4-Amino-5-hydroxymethyl-2-methylpyrimidine diphosphate (R04509, EC 2.7.4.7). Catalysed by hydroxymethylpyrimidine/phosphomethylpyrimidine kinase: LVD16_22315.
8. 4-Amino-5-hydroxymethyl-2-methylpyrimidine diphosphate + 2-(2-Carboxy-4-methylthiazol-5-yl)ethyl phosphate => Thiamin monophosphate. 4-Amino-5-hydroxymethyl-2-methylpyrimidine diphosphate + 2-(2-Carboxy-4-methylthiazol-5-yl)ethyl phosphate <=> Thiamin monophosphate + Diphosphate + CO2 (R10712, EC 2.5.1.3). Catalysed by thiamine-phosphate pyrophosphorylase: LVD16_22310, LVD16_22320.
9. Thiamin monophosphate => Thiamin diphosphate. ATP + Thiamin monophosphate <=> ADP + Thiamin diphosphate (R00617, EC 2.7.4.16). Catalysed by thiamine-monophosphate kinase: thiL (LVD16_09570).

Thiamine salvage pathway, HMP/HET => TMP (module M00899, partly present):
1. 5-(2-Hydroxyethyl)-4-methylthiazole => 4-Methyl-5-(2-phosphooxyethyl)thiazole. Reaction R04448. No gene is listed for this step.
2. New starting compound: 4-Amino-5-hydroxymethyl-2-methylpyrimidine => 4-Amino-2-methyl-5-(phosphooxymethyl)pyrimidine. ATP + 4-Amino-5-hydroxymethyl-2-methylpyrimidine <=> ADP + 4-Amino-2-methyl-5-(phosphooxymethyl)pyrimidine (R03471, EC 2.7.1.49). Catalysed by hydroxymethylpyrimidine/phosphomethylpyrimidine kinase: LVD16_22315.
3. 4-Amino-2-methyl-5-(phosphooxymethyl)pyrimidine => 4-Amino-5-hydroxymethyl-2-methylpyrimidine diphosphate. Reaction R04509 (LVD16_22315), as in step 7 of module M00127.
4. 4-Amino-5-hydroxymethyl-2-methylpyrimidine diphosphate + 4-Methyl-5-(2-phosphooxyethyl)thiazole => Thiamin monophosphate. 4-Amino-5-hydroxymethyl-2-methylpyrimidine diphosphate + 4-Methyl-5-(2-phosphooxyethyl)thiazole <=> Diphosphate + Thiamin monophosphate (R03223, EC 2.5.1.3). Catalysed by thiamine-phosphate pyrophosphorylase: LVD16_22310, LVD16_22320.

Further reactions:
- Thiamin monophosphate => Thiamine. Thiamin monophosphate + H2O <=> Thiamine + Orthophosphate (R02135, EC 3.1.3.1, 3.1.3.100). Catalysed by alkaline phosphatase: LVD16_06350, LVD16_23775; ribosome biogenesis GTPase / thiamine phosphate phosphatase: rsgA (LVD16_07530).
- Thiamine => Thiamin diphosphate. ATP + Thiamine <=> AMP + Thiamin diphosphate (R00619, EC 2.7.6.2). Catalysed by thiamine pyrophosphokinase: LVD16_05250.
- Thiamin diphosphate => Thiamin monophosphate. Thiamin diphosphate + H2O <=> Thiamin monophosphate + Orthophosphate (R00615, EC 3.6.1.-). Catalysed by ribosome biogenesis GTPase / thiamine phosphate phosphatase: rsgA.
- Thiamin diphosphate => Thiamin triphosphate. Thiamin diphosphate + ADP <=> Thiamin triphosphate + AMP (R11319, EC 2.7.4.3). Catalysed by adenylate kinase: LVD16_01225.
- D-Glyceraldehyde 3-phosphate + Pyruvate => 1-Deoxy-D-xylulose 5-phosphate. Pyruvate + D-Glyceraldehyde 3-phosphate <=> 1-Deoxy-D-xylulose 5-phosphate + CO2 (R05636, EC 2.2.1.7). Catalysed by 1-deoxy-D-xylulose-5-phosphate synthase: dxs (LVD16_04010).
- [Enzyme]-cysteine + L-Cysteine => [Enzyme]-S-sulfanylcysteine. [Enzyme]-cysteine + L-Cysteine <=> [Enzyme]-S-sulfanylcysteine + L-Alanine (R07460, EC 2.8.1.7). Catalysed by cysteine desulfurase: LVD16_02090.
